# Dioxin degradation - Pollutimonas thiosulfatoxidans
KEGG pathway pus00621
Organism: Pollutimonas thiosulfatoxidans (Prokaryotes > Bacteria > Betaproteobacteria > Pollutimonas)
The steps and any description are KEGG's general ones. This genome's genes are matched to them by orthology.
Only part of this genome's gene assignments is listed here.
Class: Metabolism > Xenobiotics biodegradation and metabolism

[Reactions]
  2-Hydroxy-2,4-pentadienoate => 4-Hydroxy-2-oxopentanoate. 2-Hydroxy-2,4-pentadienoate + H2O <=> 4-Hydroxy-2-oxopentanoate (R02601, EC 4.2.1.80). Catalysed by 2-keto-4-pentenoate hydratase: CKA81_16820.
  2-Hydroxymuconate <=> gamma-Oxalocrotonate (R03966, EC 5.3.2.6). Catalysed by 4-oxalocrotonate tautomerase: CKA81_01390.
